IMP biosynthesis via de novo pathway in Streptomyces phyllanthi

Class: Purine metabolism. Proteins placed by automatic annotation (unreviewed entries).

Sub-pathway: IMP from 5-formamido-1-(5-phospho-D-ribosyl)imidazole-4-carboxamide
Step 1 of 1: IMP cyclohydrolase (EC 3.5.4.10); phosphoribosylaminoimidazolecarboxamide formyltransferase (EC 2.1.2.3). Genes: purH (FNH04_31340, A0A5N8WAA3)
  IMP + H2O = 5-formamido-1-(5-phospho-D-ribosyl)imidazole-4-carboxamide [RHEA:18445]
  (6R)-10-formyltetrahydrofolate + 5-amino-1-(5-phospho-beta-D-ribosyl)imidazole-4-carboxamide = 5-formamido-1-(5-phospho-D-ribosyl)imidazole-4-carboxamide + (6S)-5,6,7,8-tetrahydrofolate [RHEA:22192]

Sub-pathway: N(1)-(5-phospho-D-ribosyl)glycinamide from 5-phospho-alpha-D-ribose 1-diphosphate
Step 1 of 2: amidophosphoribosyltransferase (EC 2.4.2.14). Genes: purF (FNH04_08365, A0A5N8VXD6)
  5-phospho-beta-D-ribosylamine + L-glutamate + diphosphate = 5-phospho-alpha-D-ribose 1-diphosphate + L-glutamine + H2O [RHEA:14905]
Step 2 of 2: phosphoribosylamine--glycine ligase (EC 6.3.4.13). Genes: purD (FNH04_36170, A0A5N8WFC4)
  5-phospho-beta-D-ribosylamine + glycine + ATP = N(1)-(5-phospho-beta-D-ribosyl)glycinamide + ADP + phosphate + H(+) [RHEA:17453]

Sub-pathway: N(2)-formyl-N(1)-(5-phospho-D-ribosyl)glycinamide from N(1)-(5-phospho-D-ribosyl)glycinamide (10-formyl THF route)
Step 1 of 1: phosphoribosylglycinamide formyltransferase 1 (EC 2.1.2.2). Genes: purN (FNH04_31335, A0A5N8WCR6)
  N(1)-(5-phospho-beta-D-ribosyl)glycinamide + (6R)-10-formyltetrahydrofolate = N(2)-formyl-N(1)-(5-phospho-beta-D-ribosyl)glycinamide + (6S)-5,6,7,8-tetrahydrofolate + H(+) [RHEA:15053]

Sub-pathway: 5-amino-1-(5-phospho-D-ribosyl)imidazole from N(2)-formyl-N(1)-(5-phospho-D-ribosyl)glycinamide
Step 1 of 2: phosphoribosylformylglycinamidine synthase (EC 6.3.5.3). Genes: purL (FNH04_08340, A0A5N8VZ10), purS (FNH04_08330, A0A5N8W0R3)
  N(2)-formyl-N(1)-(5-phospho-beta-D-ribosyl)glycinamide + L-glutamine + ATP + H2O = 2-formamido-N(1)-(5-O-phospho-beta-D-ribosyl)acetamidine + L-glutamate + ADP + phosphate + H(+) [RHEA:17129]
Step 1 of 2: phosphoribosylformylglycinamidine synthase (EC 6.3.5.3); glutaminase (EC 3.5.1.2). Genes: purQ (FNH04_08335, A0A5N8W184)
  N(2)-formyl-N(1)-(5-phospho-beta-D-ribosyl)glycinamide + L-glutamine + ATP + H2O = 2-formamido-N(1)-(5-O-phospho-beta-D-ribosyl)acetamidine + L-glutamate + ADP + phosphate + H(+) [RHEA:17129]
  L-glutamine + H2O = L-glutamate + NH4(+) [RHEA:15889]
Step 2 of 2: phosphoribosylformylglycinamidine cyclo-ligase (EC 6.3.3.1). Genes: purM (FNH04_08370, A0A5N8VYN0)
  2-formamido-N(1)-(5-O-phospho-beta-D-ribosyl)acetamidine + ATP = 5-amino-1-(5-phospho-beta-D-ribosyl)imidazole + ADP + phosphate + H(+) [RHEA:23032]

Sub-pathway: 5-amino-1-(5-phospho-D-ribosyl)imidazole-4-carboxylate from 5-amino-1-(5-phospho-D-ribosyl)imidazole (N5-CAIR route)
Step 1 of 2: 5-(carboxyamino)imidazole ribonucleotide synthase (EC 6.3.4.18). Genes: purK (FNH04_43380, A0A5N8WJQ5)
  5-amino-1-(5-phospho-beta-D-ribosyl)imidazole + hydrogencarbonate + ATP = 5-carboxyamino-1-(5-phospho-D-ribosyl)imidazole + ADP + phosphate + 2 H(+) [RHEA:19317]
Step 2 of 2: 5-(carboxyamino)imidazole ribonucleotide mutase (EC 5.4.99.18). Genes: purE (FNH04_16425, A0A5N8W2D7)
  5-carboxyamino-1-(5-phospho-D-ribosyl)imidazole + H(+) = 5-amino-1-(5-phospho-D-ribosyl)imidazole-4-carboxylate [RHEA:13193]

Sub-pathway: 5-amino-1-(5-phospho-D-ribosyl)imidazole-4-carboxamide from 5-amino-1-(5-phospho-D-ribosyl)imidazole-4-carboxylate
Step 1 of 2: phosphoribosylaminoimidazolesuccinocarboxamide synthase (EC 6.3.2.6). Genes: purC (FNH04_36155, A0A5N8WCD6)
  5-amino-1-(5-phospho-D-ribosyl)imidazole-4-carboxylate + L-aspartate + ATP = (2S)-2-[5-amino-1-(5-phospho-beta-D-ribosyl)imidazole-4-carboxamido]succinate + ADP + phosphate + 2 H(+) [RHEA:22628]
Step 2 of 2: adenylosuccinate lyase (EC 4.3.2.2). Genes: FNH04_15210 (A0A5N8W1R7)
  N(6)-(1,2-dicarboxyethyl)-AMP = fumarate + AMP [RHEA:16853]
  (2S)-2-[5-amino-1-(5-phospho-beta-D-ribosyl)imidazole-4-carboxamido]succinate = 5-amino-1-(5-phospho-beta-D-ribosyl)imidazole-4-carboxamide + fumarate [RHEA:23920]

Sub-pathway: formate from 10-formyl-5,6,7,8-tetrahydrofolate
Step 1 of 1: formyltetrahydrofolate deformylase (EC 3.5.1.10). Genes: purU (FNH04_02305, A0A5N8VXL3), purU (FNH04_09780, A0A5N8VZ07), purU (FNH04_04790, A0A5N8VZ97), purU (FNH04_27205, A0A5N8WAT0)
  (6R)-10-formyltetrahydrofolate + H2O = (6S)-5,6,7,8-tetrahydrofolate + formate + H(+) [RHEA:19833]
